Organism: Mucor plumbeus. Proteins placed by automatic annotation (unreviewed entries).

Sub-pathway: succinate from succinyl-CoA (ligase route)
Step 1 of 1: succinate--CoA ligase (ADP-forming) (EC 6.2.1.5). Genes: INT46_008956 (A0A8H7QH28)
  succinate + ATP + CoA = succinyl-CoA + ADP + phosphate [RHEA:17661]

Sub-pathway: fumarate from succinate (eukaryal route)
Step 1 of 1: succinate dehydrogenase (EC 1.3.5.1). Genes: INT46_005376 (A0A8H7QR50), INT46_003045 (A0A8H7RCE2), INT46_000611 (A0A8H7UQI1)
  a quinone + succinate = fumarate + a quinol [RHEA:40523]

Not placed at a step:
Other members. Genes: INT46_006221 (A0A8H7VE88)

Pathway: tricarboxylic acid cycle (carbohydrate metabolism) in Mucor plumbeus.
